Gut microbiome atlas model msp_0653: Valine, leucine and isoleucine biosynthesis
Organism: Muribaculaceae bacterium sp2 (metagenomic species pangenome msp_0653)
12 reactions.
The model file names no subsystems; reactions are grouped by the subsystem or pathway that their identifiers have in BiGG, VMH, KEGG or MetaCyc, so a group may be only a fragment of its pathway.

1. rxn00735, EC 1.1.1.85
   NADH + CO2 + 2-Oxobutyrate <=> NAD + D-erythro-3-Methylmalate  (cytosol)

2. rxn02751
   H2O + Citraconate <=> D-erythro-3-Methylmalate  (cytosol)

3. 3-Carboxy-3-hydroxy-4-methylpentanoate 3-methyl-2-oxobutanoate-lyase (rxn00902), EC 2.3.3.13, 4.1.3.12
   H2O + Acetyl-CoA + 3-Methyl-2-oxobutanoate => CoA + H+ + 2-Isopropylmalate  (cytosol)

4. 2-Isopropylmalate hydro-lyase (rxn02789), EC 4.2.1.33
   2-Isopropylmalate <=> H2O + 2-Isopropylmaleate  (cytosol)

5. 3-Isopropylmalate hydro-lyase (rxn02811), EC 4.2.1.33
   3-Isopropylmalate <=> H2O + 2-Isopropylmaleate  (cytosol)

6. (R)-2-Methylmalate hydro-lyase (rxn02749), EC 4.2.1.35
   D-Citramalate <=> H2O + Citraconate  (cytosol)

7. 3-Isopropylmalate:NAD+ oxidoreductase (rxn03062), EC 1.1.1.85
   NAD + 3-Isopropylmalate <=> NADH + H+ + 2-isopropyl-3-oxosuccinate  (cytosol)

8. (R)-2,3-Dihydroxy-3-methylbutanoate:NADP+ oxidoreductase (rxn03068), EC 1.1.1.86
   NADPH + H+ + 2-Oxo-3-hydroxyisovalerate => NADP + 2,3-Dihydroxy-isovalerate  (cytosol)

9. 2-aceto-2-hydroxybutanoate synthase (rxn08043), EC 4.1.3.18
   Pyruvate + H+ + 2-Oxobutyrate => CO2 + 2-Aceto-2-hydroxybutanoate  (cytosol)

10. (S)-2-Aceto-2-hydroxybutanoate:NADP+ oxidoreductase (isomerizing) (rxn03436), EC 1.1.1.86, 5.4.99.3
   2-Aceto-2-hydroxybutanoate <=> (R)-3-Hydroxy-3-methyl-2-oxopentanoate  (cytosol)

11. (R)-2,3-Dihydroxy-3-methylpentanoate:NADP+ oxidoreductase (rxn03435), EC 1.1.1.86
   NADPH + H+ + (R)-3-Hydroxy-3-methyl-2-oxopentanoate => NADP + 2,3-Dihydroxy-3-methylvalerate  (cytosol)

12. (R)-2,3-Dihydroxy-3-methylpentanoate hydro-lyase (rxn03437), EC 4.2.1.9
   2,3-Dihydroxy-3-methylvalerate => H2O + 3MOP  (cytosol)